Pyridoxal 5'-phosphate salvage in Roseinatronobacter thiooxidans

Class: Cofactor metabolism. Proteins placed by automatic annotation (unreviewed entries).

Sub-pathway: pyridoxal 5'-phosphate from pyridoxine 5'-phosphate
Step 1 of 1: pyridoxal 5'-phosphate synthase (EC 1.4.3.5). Genes: pdxH (LY56_00311, A0A2W7QJ76)
  pyridoxine 5'-phosphate + O2 = pyridoxal 5'-phosphate + H2O2 [RHEA:15149]
  pyridoxamine 5'-phosphate + O2 + H2O = pyridoxal 5'-phosphate + H2O2 + NH4(+) [RHEA:15817]
